Glycosylphosphatidylinositol (GPI)-anchor biosynthesis - Odocoileus virginianus (white-tailed deer)
KEGG pathway ovr00563
Organism: Odocoileus virginianus (white-tailed deer) (Eukaryotes > Animals > Mammals > Artiodactyla)
Genes are placed on KEGG's reference pathway by orthology. The organism may not use every step.
Class: Metabolism > Glycan biosynthesis and metabolism

Cell surface proteins can be attached to the cell membrane via the glycolipid structure called glycosylphosphatidylinositol (GPI) anchor. Hundreds of GPI-anchored proteins have been identified in many eukaryotes ranging from protozoa and fungi to mammals. All protein-linked GPI anchors share a common core structure, characterized by the substructure Man (a1-4) GlcN (a1-6) myo-inositol-1P-lipid. Biosynthesis of GPI anchors proceeds in three stages: (i) preassembly of a GPI precursor in the ER membrane, (ii) attachment of the GPI to the C-terminus of a newly synthesized protein in the lumen of the ER, and (iii) lipid remodeling and/or carbohydrate side-chain modifications in the ER and the Golgi. Defects of GPI anchor biosynthesis gene result in a genetic disorder, paroxysmal nocturnal hemoglobinuria.

## GPI-anchor remodeling (module M00983, complete in this genome)
1) C22970 => C22971. C22970 + H2O <=> C22971 + Hexadecanoic acid (R13398, EC 3.-.-.-). Catalysed by GPI inositol-deacylase: PGAP1 (110122349).
2) C22971 => C22963. C22971 + H2O <=> C22963 + Ethanolamine phosphate (R13399, EC 3.1.-.-). Catalysed by ethanolamine phosphate phosphodiesterase: MPPE1 (110150657).
3) C22963 => C22964. C22963 + H2O <=> C22964 + Unsaturated fatty acid (R13394, EC 3.1.1.-). Catalysed by post-GPI attachment to proteins factor 3: PGAP3 (110139961).
4) C22964 => C22965. C22964 + Stearoyl-CoA <=> C22965 + CoA (R13396, EC 2.3.1.-). Catalysed by post-GPI attachment to proteins factor 2: PGAP2 (110135809).

## GPI-anchor biosynthesis, core oligosaccharide (module M00065, partly present)
1) 1-Phosphatidyl-D-myo-inositol => (GlcNAc)1 (Ino-P)1. UDP-N-acetyl-D-glucosamine + 1-Phosphatidyl-D-myo-inositol <=> UDP + G00143 (R05916, EC 2.4.1.198). Catalysed by phosphatidylinositol N-acetylglucosaminyltransferase subunit A: PIGA (110149317); phosphatidylinositol N-acetylglucosaminyltransferase subunit H: PIGH (110134996); phosphatidylinositol N-acetylglucosaminyltransferase subunit C: 110140834, PIGC (139029584); phosphatidylinositol N-acetylglucosaminyltransferase subunit Q: PIGQ (110132881); phosphatidylinositol N-acetylglucosaminyltransferase subunit P: PIGP (110123109), 110145435; dolichol phosphate-mannose biosynthesis regulatory protein: DPM2 (110125700); phosphatidylinositol N-acetylglucosaminyltransferase subunit Y: PIGY (139029585).
2) (GlcNAc)1 (Ino-P)1 => (GlcN)1 (Ino-P)1. G00143 + H2O <=> G00144 + Acetate (R05917, EC 3.5.1.89). Catalysed by N-acetylglucosaminylphosphatidylinositol deacetylase: PIGL (110133538).
3) (GlcN)1 (Ino-P)1 => (GlcN)1 (Ino(acyl)-P)1. Reaction R05918. No gene is listed for this step.
4) (GlcN)1 (Ino(acyl)-P)1 => (GlcN)1 (Ino(acyl)-P)1 (Man)1. Dolichyl phosphate D-mannose + G00145 <=> Dolichyl phosphate + G00146 (R05919, EC 2.4.1.-). Catalysed by GPI mannosyltransferase 1 subunit M: PIGM (110132102); GPI mannosyltransferase 1 subunit X: PIGX (110133769).
5) (GlcN)1 (Ino(acyl)-P)1 (Man)1 <=> (GlcN)1 (Ino(acyl)-P)1 (Man)2. G00146 + Dolichyl phosphate D-mannose <=> G13128 + Dolichyl phosphate (R12350, EC 2.4.1.-). Catalysed by GPI mannosyltransferase 2: PIGV (110147593).
6) (GlcN)1 (Ino(acyl)-P)1 (Man)2 <=> (GlcN)1 (Ino(acyl)-P)1 (Man)2 (EtN)1 (P)1. G13128 + Phosphatidylethanolamine <=> G00148 + 1,2-Diacyl-sn-glycerol (R12351, EC 2.7.-.-). Catalysed by GPI ethanolamine phosphate transferase 1: PIGN (110145813).
7) (GlcN)1 (Ino(acyl)-P)1 (Man)2 (EtN)1 (P)1 => (GlcN)1 (Ino(acyl)-P)1 (Man)3 (EtN)1 (P)1. Dolichyl phosphate D-mannose + G00148 <=> Dolichyl phosphate + G00149 (R05922, EC 2.4.1.-). Catalysed by GPI mannosyltransferase 3: PIGB (110129720).
8) (GlcN)1 (Ino(acyl)-P)1 (Man)3 (EtN)1 (P)1 => (GlcN)1 (Ino(acyl)-P)1 (Man)3 (EtN)2 (P)2. Phosphatidylethanolamine + G00149 <=> 1,2-Diacyl-sn-glycerol + G13044 (R08107, EC 2.7.-.-). Catalysed by GPI ethanolamine phosphate transferase 2/3 subunit F: PIGF (110126480); GPI ethanolamine phosphate transferase 3 subunit O: PIGO (110129200).
9) (GlcN)1 (Ino(acyl)-P)1 (Man)3 (EtN)2 (P)2 => (GlcN)1 (Ino(acyl)-P)1 (Man)3 (EtN)3 (P)3. Phosphatidylethanolamine + G13044 <=> 1,2-Diacyl-sn-glycerol + G13152 (R12702, EC 2.7.-.-). Catalysed by GPI ethanolamine phosphate transferase 2/3 subunit F: PIGF; ethanolamine phosphate transferase 2 subunit G: PIGG (110142260).

## Further reactions
(GlcN)1 (Ino-P)1 => 6-(alpha-D-glucosaminyl)-1D-myo-inositol. G00144 + H2O <=> 6-(alpha-D-glucosaminyl)-1D-myo-inositol + Phosphatidate (R06623, EC 3.1.4.50). Catalysed by glycosylphosphatidylinositol phospholipase D: GPLD1 (110136517).
Dolichyl phosphate D-mannose + (GlcN)1 (Ino(acyl)-P)1 (Man)3 (EtN)1 (P)1 => (GlcN)1 (Ino(acyl)-P)1 (Man)4 (EtN)1 (P)1. Dolichyl phosphate D-mannose + G00149 <=> Dolichyl phosphate + G00140 (R07129, EC 2.4.1.-). Catalysed by GPI mannosyltransferase 4: PIGZ (110133768).
(GlcN)1 (Ino(acyl)-P)1 (Man)4 (EtN)1 (P)1 + Phosphatidylethanolamine => (GlcN)1 (Ino(acyl)-P)1 (Man)4 (EtN)2 (P)2. Phosphatidylethanolamine + G00140 <=> 1,2-Diacyl-sn-glycerol + G00141 (R05923, EC 2.7.-.-). Catalysed by GPI ethanolamine phosphate transferase 2/3 subunit F: PIGF; GPI ethanolamine phosphate transferase 3 subunit O: PIGO.
(GlcN)1 (Ino(acyl)-P)1 (Man)4 (EtN)2 (P)2 + Phosphatidylethanolamine => (GlcN)1 (Ino(acyl)-P)1 (Man)4 (EtN)3 (P)3. Phosphatidylethanolamine + G00141 <=> 1,2-Diacyl-sn-glycerol + G00151 (R05924, EC 2.7.-.-). Catalysed by GPI ethanolamine phosphate transferase 2/3 subunit F: PIGF; ethanolamine phosphate transferase 2 subunit G: PIGG.
C22972 => Hexadecanoic acid + C22966. C22972 + H2O <=> C22966 + Hexadecanoic acid (R12687, EC 3.-.-.-). Catalysed by GPI inositol-deacylase: PGAP1.
C22966 => C22967. C22966 + H2O <=> C22967 + Unsaturated fatty acid (R13395, EC 3.1.1.-). Catalysed by post-GPI attachment to proteins factor 3: PGAP3.
(GlcN)1 (Man)3 (EtN)2 (P)2 (protein)1 (Ino-P)1 => (GalNAc)1 (GlcN)1 (Man)3 (EtN)2 (P)2 (protein)1 (Ino-P)1. UDP-N-acetyl-D-galactosamine + G13046 <=> UDP + G13350 (R13390). Catalysed by post-GPI attachment to proteins factor 4: PGAP4 (110127423).
(GalNAc)1 (GlcN)1 (Man)3 (EtN)2 (P)2 (protein)1 (Ino-P)1 => (Gal)1 (GalNAc)1 (GlcN)1 (Man)3 (EtN)2 (P)2 (protein)1 (Ino-P)1. UDP-D-galactose + G13350 <=> UDP + G13351 (R13391, EC 2.4.1.62). Catalysed by ganglioside galactosyltransferase: B3GALT4 (110130135).

## Other genes on the map
GPAA1 (110131339): GPI-anchor transamidase subunit GAA1 [K05289]
PIGK (110128181): GPI-anchor transamidase subunit K [K05290]
PIGS (110131821): GPI-anchor transamidase subunit S [K05291]
PIGT (110149139): GPI-anchor transamidase subunit T [K05292]
PIGU (110134566): GPI-anchor transamidase subunit U [K05293]

## Modules complete in this genome
GPI-anchor remodeling (M00983)
